DUS1L: predicted functional interactions
Reactome functional interaction network. Organism: Homo sapiens.

- DUS1L has a predicted functional interaction (classifier score) with DUS3L (0.92), SSB (0.91), TRMT2A (0.90), WDR4 (0.92).